Organism: Brumimicrobium salinarum. Proteins placed by automatic annotation (unreviewed entries).

Member: 3-hydroxyacyl-CoA dehydrogenase (EC 1.1.1.35). Genes: CW751_13955 (A0A2I0QZB8)
  a (3S)-3-hydroxyacyl-CoA + NAD(+) = a 3-oxoacyl-CoA + NADH + H(+) [RHEA:22432]

Pathway: fatty acid beta-oxidation (lipid metabolism) in Brumimicrobium salinarum.
